# Sphingolipid signaling pathway - Phascolarctos cinereus (koala)
KEGG pathway pcw04071
Organism: Phascolarctos cinereus (koala) (Eukaryotes > Animals > Mammals > other Metatheria)
Genes are placed on KEGG's reference pathway by orthology. The organism may not use every step.
Class: Environmental Information Processing > Signal transduction

Interactions and regulation (reference wiring, genes placed by orthology)
Key: -> activation, -| inhibition, => induced expression, =| repressed expression, --- binding, -+- dissociation, ..> indirect effect, -/- lost interaction, ... state change.
TNF -> TNFRSF1A
TNFRSF1A -> NSMAF; TRADD
TRADD -> TRAF2
TRAF2 -> SPHK1/SPHK2 (indirect effect)
NSMAF -> SMPD2
Peroxynitrite -> SMPD1 (indirect effect)
Adenosine -> ADORA1/BDKRB2/OPRD1
ADORA1/BDKRB2/OPRD1 -> GNAI1/GNAI2/GNAI3
GNAI1/GNAI2/GNAI3 -> PLCB3 group (PLCB3, PLCB1, PLCB4, PLCB2)
PLCB3 group -> PRKCE (indirect effect)
PRKCE -> SPHK1/SPHK2
FCER1A/MS4A2/FCER1G --- FYN
FYN -> GAB2
GAB2 -> PIK3CD group (PIK3CD, PIK3CA, PIK3CB, PIK3R3, PIK3R1, PIK3R2)
PIK3CD group -> Phosphatidylinositol-3,4,5-trisphosphate
Phosphatidylinositol-3,4,5-trisphosphate -> PLD2/PLD1
PLD2/PLD1 -> SPHK1/SPHK2
N-Acylsphingosine -> CTSD; MAP3K5; PRKCZ; PPP2CA group (PPP2CA, PPP2CB, PPP2R1B, PPP2R1A, PPP2R2B, PPP2R2D, PPP2R2C, PPP2R2A, PPP2R3A, PPP2R3C, PPP2R3B, PPP2R5B, PPP2R5C, PPP2R5D, PPP2R5E, PPP2R5A, LOC110194908)
MAP3K5 -> MAPK10/MAPK8/MAPK9; MAPK11 group (MAPK11, MAPK12, MAPK13, MAPK14)
MAPK11 group -> BAX (indirect effect)
MAPK11 group -| AKT2/AKT1/AKT3
AKT2/AKT1/AKT3 -> BCL2
BCL2 --- TP53
MAPK10/MAPK8/MAPK9 -> BAX (indirect effect)
CTSD -> BID (indirect effect)
BID -> BAX
PRKCZ -| AKT2/AKT1/AKT3
PPP2CA group -| AKT2/AKT1/AKT3; BCL2 (dephosphorylation)
KNG1 -> ADORA1/BDKRB2/OPRD1
MAPK1/MAPK3 -> SPHK1/SPHK2
Sphingosine 1-phosphate -> S1PR1; S1PR2; S1PR3; S1PR4; S1PR5
S1PR2 -> GNAI1/GNAI2/GNAI3; GNAQ; GNA12/GNA13
GNAI1/GNAI2/GNAI3 -> HRAS group (HRAS, KRAS, NRAS, 110202309 [NRAS], 110203410 [NRAS], 110203411 [NRAS]); PIK3CD group
HRAS group -> RAF1
RAF1 -> MAP2K1/MAP2K2 (phosphorylation)
MAP2K1/MAP2K2 -> MAPK1/MAPK3 (phosphorylation)
PIK3CD group -> RAC1/RAC2/RAC3
Phosphatidylinositol-3,4,5-trisphosphate -> PDPK1
PDPK1 -> AKT2/AKT1/AKT3
AKT2/AKT1/AKT3 -> NOS3 (phosphorylation)
NOS3 -> Nitric oxide
PLCB3 group -> D-myo-Inositol 1,4,5-trisphosphate; Diacylglycerol
Diacylglycerol -> PRKCA/PRKCB/PRKCG
GNAQ -> PLCB3 group
GNA12/GNA13 -> RHOA/110209670 [RHOA]
RHOA/110209670 [RHOA] -> ROCK1/ROCK2
ROCK1/ROCK2 -> PTEN; NFKB1/RELA
S1PR1 -> GNAI1/GNAI2/GNAI3
S1PR5 -> GNAI1/GNAI2/GNAI3; GNA12/GNA13
S1PR3 -> GNAI1/GNAI2/GNAI3; GNAQ; GNA12/GNA13
S1PR4 -> GNAI1/GNAI2/GNAI3; GNA12/GNA13

Genes
SPTLC1 (110201185): serine palmitoyltransferase 1 [K00654; EC 2.3.1.50]
SPTLC3 (110208230): serine palmitoyltransferase 3 isoform X1 [K00654; EC 2.3.1.50]
SPTLC2 (110208276): serine palmitoyltransferase 2 [K00654; EC 2.3.1.50]
PIK3CD (110199476): phosphatidylinositol 4,5-bisphosphate 3-kinase catalytic subunit delta isoform [K00922; EC 2.7.1.153]
PIK3CA (110204454): phosphatidylinositol 4,5-bisphosphate 3-kinase catalytic subunit alpha isoform [K00922; EC 2.7.1.153]
PIK3CB (110208219): phosphatidylinositol 4,5-bisphosphate 3-kinase catalytic subunit beta isoform isoform X1 [K00922; EC 2.7.1.153]
PTEN (110199935): phosphatidylinositol 3,4,5-trisphosphate 3-phosphatase and dual-specificity protein phosphatase PTEN [K01110; EC 3.1.3.16, 3.1.3.48, 3.1.3.67]
PLD2 (110194332): phospholipase D2 isoform X1 [K01115; EC 3.1.4.4]
PLD1 (110204050): phospholipase D1 isoform X1 [K01115; EC 3.1.4.4]
CTSD (110197126): cathepsin D [K01379; EC 3.4.23.5]
ACER2 (110194805): alkaline ceramidase 2 [K01441; EC 3.5.1.23]
ACER1 (110197490): alkaline ceramidase 1 [K01441; EC 3.5.1.23]
SGPL1 (110213943): sphingosine-1-phosphate lyase 1 [K01634; EC 4.1.2.27]
BAX (110219776): apoptosis regulator BAX [K02159]
BCL2 (110214751): LOW QUALITY PROTEIN: apoptosis regulator Bcl-2 [K02161]
NFKB1 (110209686): LOW QUALITY PROTEIN: nuclear factor NF-kappa-B p105 subunit [K02580]
PIK3R3 (110209293): phosphatidylinositol 3-kinase regulatory subunit gamma [K02649]
PIK3R1 (110216530): phosphatidylinositol 3-kinase regulatory subunit alpha isoform X1 [K02649]
PIK3R2 (110223395): phosphatidylinositol 3-kinase regulatory subunit beta [K02649]
PRKCA (110218307): protein kinase C alpha type [K02677; EC 2.7.11.13]
HRAS (110202954): GTPase HRas isoform X1 [K02833]
TNF (110199397): tumor necrosis factor [K03156]
TNFRSF1A (110213819): tumor necrosis factor receptor superfamily member 1A [K03158]
TRADD (110210433): tumor necrosis factor receptor type 1-associated DEATH domain protein isoform X1 [K03171]
TRAF2 (110205309): TNF receptor-associated factor 2 isoform X1 [K03173; EC 2.3.2.27]
PPP2R1B (110210692): serine/threonine-protein phosphatase 2A 65 kDa regulatory subunit A beta isoform [K03456]
PPP2R1A (110219910): serine/threonine-protein phosphatase 2A 65 kDa regulatory subunit A alpha isoform [K03456]
KNG1 (110210135): kininogen-1 isoform X1 [K03898]
BDKRB2 (110222400): B2 bradykinin receptor [K03916]
OPRD1 (110205975): delta-type opioid receptor [K04213]
ADORA1 (110219653): adenosine receptor A1 [K04265]
S1PR1 (110217614): sphingosine 1-phosphate receptor 1 [K04288]
S1PR3 (110223823): sphingosine 1-phosphate receptor 3 [K04290]
S1PR2 (110214166): sphingosine 1-phosphate receptor 2 [K04292]
S1PR4 (110223517): sphingosine 1-phosphate receptor 4 [K04293]
S1PR5 (110214233): LOW QUALITY PROTEIN: sphingosine 1-phosphate receptor 5 [K04295]
GNA12 (110200100): guanine nucleotide-binding protein subunit alpha-12 [K04346]
PPP2R2B (110192878): serine/threonine-protein phosphatase 2A 55 kDa regulatory subunit B beta isoform isoform X1 [K04354]
PPP2R2D (110198683): serine/threonine-protein phosphatase 2A 55 kDa regulatory subunit B delta isoform isoform X1 [K04354]
PPP2R2C (110212192): LOW QUALITY PROTEIN: protein phosphatase 2, regulatory subunit B, gamma [K04354]
PPP2R2A (110222633): serine/threonine-protein phosphatase 2A 55 kDa regulatory subunit B alpha isoform isoform X1 [K04354]
RAF1 (110204892): RAF proto-oncogene serine/threonine-protein kinase isoform X1 [K04366; EC 2.7.11.1]
MAP2K1 (110205943): dual specificity mitogen-activated protein kinase kinase 1 [K04368; EC 2.7.12.2]
MAP2K2 (110197417): dual specificity mitogen-activated protein kinase kinase 2 [K04369; EC 2.7.12.2]
MAPK1 (110215167): LOW QUALITY PROTEIN: mitogen-activated protein kinase 1 [K04371; EC 2.7.11.24]
MAPK3 (110221918): mitogen-activated protein kinase 3 [K04371; EC 2.7.11.24]
LOC110194908 (110194908): serine/threonine-protein phosphatase 2A catalytic subunit beta isoform-like isoform X1 [K04382; EC 3.1.3.16]
PPP2CA (110211727): serine/threonine-protein phosphatase 2A catalytic subunit alpha isoform isoform X1 [K04382; EC 3.1.3.16]
PPP2CB (110223036): serine/threonine-protein phosphatase 2A catalytic subunit beta isoform [K04382; EC 3.1.3.16]
RAC1 (110193513): ras-related C3 botulinum toxin substrate 1 isoform X1 [K04392]
MAP3K5 (110208922): mitogen-activated protein kinase kinase kinase 5 [K04426; EC 2.7.11.25]
MAPK10 (110209710): mitogen-activated protein kinase 10 isoform X1 [K04440; EC 2.7.11.24]
MAPK8 (110215514): mitogen-activated protein kinase 8 isoform X1 [K04440; EC 2.7.11.24]
MAPK9 (110216709): mitogen-activated protein kinase 9 isoform X1 [K04440; EC 2.7.11.24]
MAPK11 (110205920): LOW QUALITY PROTEIN: mitogen-activated protein kinase 11 [K04441; EC 2.7.11.24]
MAPK12 (110205921): mitogen-activated protein kinase 12 isoform X1 [K04441; EC 2.7.11.24]
MAPK13 (110217326): mitogen-activated protein kinase 13 [K04441; EC 2.7.11.24]
MAPK14 (110217327): mitogen-activated protein kinase 14 isoform X1 [K04441; EC 2.7.11.24]
TP53 (110194271): cellular tumor antigen p53 [K04451]
AKT2 (110202713): RAC-beta serine/threonine-protein kinase [K04456; EC 2.7.11.1]
AKT1 (110203042): LOW QUALITY PROTEIN: RAC-alpha serine/threonine-protein kinase [K04456; EC 2.7.11.1]
AKT3 (110205475): RAC-gamma serine/threonine-protein kinase isoform X1 [K04456; EC 2.7.11.1]
110209670: transforming protein RhoA-like isoform X1 [K04513]
RHOA (110216905): transforming protein RhoA [K04513]
ROCK1 (110197059): rho-associated protein kinase 1 isoform X1 [K04514; EC 2.7.11.39]
GNAI1 (110206959): guanine nucleotide-binding protein G(i) subunit alpha-1 [K04630]
GNAI2 (110216929): guanine nucleotide-binding protein G(i) subunit alpha-2 [K04630]
GNAI3 (110218213): guanine nucleotide-binding protein G(k) subunit alpha isoform X1 [K04630]
GNAQ (110214560): guanine nucleotide-binding protein G(q) subunit alpha [K04634]
GNA13 (110218195): guanine nucleotide-binding protein subunit alpha-13 [K04639]
CERS1 (110223377): ceramide synthase 1 [K04710; EC 2.3.1.299]
DEGS1 (110205533): sphingolipid delta(4)-desaturase DES1 [K04712; EC 1.14.19.17, 1.14.18.5]
DEGS2 (110222390): sphingolipid delta(4)-desaturase/C4-monooxygenase DES2 [K04712; EC 1.14.19.17, 1.14.18.5]
SGMS1 (110199924): phosphatidylcholine:ceramide cholinephosphotransferase 1 [K04714; EC 2.7.8.27, 2.7.8.48, 3.1.4.62]
SGMS2 (110218607): phosphatidylcholine:ceramide cholinephosphotransferase 2 [K04714; EC 2.7.8.27, 2.7.8.48, 3.1.4.62]
SGPP1 (110208454): sphingosine-1-phosphate phosphatase 1 [K04716; EC 3.1.3.114]
SGPP2 (110219500): sphingosine-1-phosphate phosphatase 2 isoform X1 [K04717; EC 3.1.3.114]
SPHK1 (110219386): sphingosine kinase 1 isoform X1 [K04718; EC 2.7.1.91]
SPHK2 (110219899): sphingosine kinase 2 [K04718; EC 2.7.1.91]
BID (110218747): BH3-interacting domain death agonist [K04726]
RELA (110195563): transcription factor p65 isoform X1 [K04735]
ABCC1 (110218836): LOW QUALITY PROTEIN: multidrug resistance-associated protein 1 [K05665; EC 7.6.2.3]
FYN (110222880): tyrosine-protein kinase Fyn isoform X1 [K05703; EC 2.7.10.2]
PLCB3 (110195440): LOW QUALITY PROTEIN: 1-phosphatidylinositol 4,5-bisphosphate phosphodiesterase beta-3 [K05858; EC 3.1.4.11]
PLCB1 (110207938): 1-phosphatidylinositol 4,5-bisphosphate phosphodiesterase beta-1 isoform X1 [K05858; EC 3.1.4.11]
PLCB4 (110207974): 1-phosphatidylinositol 4,5-bisphosphate phosphodiesterase beta-4 isoform X1 [K05858; EC 3.1.4.11]
PLCB2 (110223673): 1-phosphatidylinositol 4,5-bisphosphate phosphodiesterase beta-2 isoform X1 [K05858; EC 3.1.4.11]
PDPK1 (110221981): 3-phosphoinositide-dependent protein kinase 1 isoform X1 [K06276; EC 2.7.11.1]
KRAS (110193352): GTPase KRas isoform X1 [K07827]
110202309: GTPase HRas-like [K07828]
110203410: GTPase NRas-like [K07828]
110203411: GTPase HRas-like [K07828]
NRAS (110219182): GTPase NRas [K07828]
RAC2 (110205748): ras-related C3 botulinum toxin substrate 2 [K07860]
RAC3 (110218260): ras-related C3 botulinum toxin substrate 3 isoform X1 [K07861]
FCER1G (110197937): high affinity immunoglobulin epsilon receptor subunit gamma [K07983]
FCER1A (110201880): high affinity immunoglobulin epsilon receptor subunit alpha [K08089]
MS4A2 (110200744): high affinity immunoglobulin epsilon receptor subunit beta [K08090]
GAB2 (110198119): GRB2-associated-binding protein 2 [K08091]
PPP2R3A (110208200): LOW QUALITY PROTEIN: serine/threonine-protein phosphatase 2A regulatory subunit B'' subunit alpha [K11583]
PPP2R3C (110211797): serine/threonine-protein phosphatase 2A regulatory subunit B'' subunit gamma isoform X1 [K11583]
PPP2R3B (110212739): serine/threonine-protein phosphatase 2A regulatory subunit B'' subunit beta isoform X1 [K11583]
PPP2R5B (110195321): serine/threonine-protein phosphatase 2A 56 kDa regulatory subunit beta isoform [K11584]
PPP2R5C (110197331): serine/threonine-protein phosphatase 2A 56 kDa regulatory subunit gamma isoform isoform X1 [K11584]
PPP2R5D (110201274): serine/threonine-protein phosphatase 2A 56 kDa regulatory subunit delta isoform [K11584]
PPP2R5E (110208451): serine/threonine-protein phosphatase 2A 56 kDa regulatory subunit epsilon isoform isoform X1 [K11584]
PPP2R5A (110222677): serine/threonine-protein phosphatase 2A 56 kDa regulatory subunit alpha isoform [K11584]
ASAH1 (110201225): acid ceramidase [K12348; EC 3.5.1.23]
ASAH2 (110199946): LOW QUALITY PROTEIN: neutral ceramidase [K12349; EC 3.5.1.23]
SMPD1 (110200480): sphingomyelin phosphodiesterase [K12350; EC 3.1.4.12]
SMPD2 (110222903): LOW QUALITY PROTEIN: sphingomyelin phosphodiesterase 2 [K12351; EC 3.1.4.12]
NOS3 (110201937): nitric oxide synthase, endothelial isoform X1 [K13242; EC 1.14.13.39]
ROCK2 (110207655): rho-associated protein kinase 2 isoform X1 [K17388; EC 2.7.11.39]
PRKCE (110218526): novel protein kinase C epsilon type [K18050; EC 2.7.11.13]
PRKCZ (110200507): atypical protein kinase C zeta type [K18952; EC 2.7.11.13]
NSMAF (110221356): factor associated with neutral sphingomyelinase activation [K18953]
PRKCB (110214622): protein kinase C beta type isoform X1 [K19662; EC 2.7.11.13]
PRKCG (110220182): LOW QUALITY PROTEIN: protein kinase C gamma type [K19663; EC 2.7.11.13]
CERS5 (110193982): LOW QUALITY PROTEIN: ceramide synthase 5 [K23727; EC 2.3.1.291]
CERS6 (110211536): ceramide synthase 6 isoform X1 [K23727; EC 2.3.1.291]
110202101: ceramide synthase 4-like [K24621; EC 2.3.1.297]
110202120: ceramide synthase 4-like isoform X1 [K24621; EC 2.3.1.297]
110202127: ceramide synthase 4-like [K24621; EC 2.3.1.297]
110202139: ceramide synthase 4-like [K24621; EC 2.3.1.297]
110202148: ceramide synthase 4-like [K24621; EC 2.3.1.297]
110202150: ceramide synthase 4-like [K24621; EC 2.3.1.297]
CERS2 (110220611): ceramide synthase 2 [K24621; EC 2.3.1.297]
CERS3 (110192586): ceramide synthase 3 [K24622; EC 2.3.1.297, 2.3.1.298]
SPTSSB (110210068): serine palmitoyltransferase small subunit [K26384]
SPTSSA (110220687): serine palmitoyltransferase small subunit [K26384]
LOC110220689 (110220689): serine palmitoyltransferase small subunit [K26384]
